Malonyl-CoA biosynthesis in Polycladomyces abyssicola

Class: Lipid metabolism. Proteins placed by automatic annotation (unreviewed entries).

Sub-pathway: malonyl-CoA from acetyl-CoA
Step 1 of 1: biotin carboxylase (EC 6.3.4.14). Genes: accC1 (JIR001_13710, A0A8D5ZNQ5)
  N(6)-biotinyl-L-lysyl-[protein] + hydrogencarbonate + ATP = N(6)-carboxybiotinyl-L-lysyl-[protein] + ADP + phosphate + H(+) [RHEA:13501]
Step 1 of 1: acetyl-CoA carboxytransferase (EC 2.1.3.15). Genes: accA (JIR001_08360, A0A8D5UF16), accD (JIR001_08350, A0A8D5UFH9)
  N(6)-carboxybiotinyl-L-lysyl-[protein] + acetyl-CoA = N(6)-biotinyl-L-lysyl-[protein] + malonyl-CoA [RHEA:54728]
